A KEGG organism pathway
Organism: Plasmodium falciparum 3D7 (Eukaryotes > Protists > Alveolates > Apicomplexans)
Projected from a reference pathway through KEGG orthologs, so not all of it need apply to this organism.

Reactions
* Malonyl-CoA + Very-long-chain acyl-CoA => Very-long-chain 3-oxoacyl-CoA. Very-long-chain acyl-CoA + Malonyl-CoA <=> Very-long-chain 3-oxoacyl-CoA + CO2 + CoA (R10825, EC 2.3.1.199). Catalysed by elongation of very long chain fatty acids protein 4: PF3D7_0605900.
* Very-long-chain 3-oxoacyl-CoA => Very-long-chain (3R)-3-hydroxyacyl-CoA. Very-long-chain (3R)-3-hydroxyacyl-CoA + NADP+ <=> Very-long-chain 3-oxoacyl-CoA + NADPH + H+ (R10826, EC 1.1.1.330). Catalysed by 17beta-estradiol 17-dehydrogenase / very-long-chain 3-oxoacyl-CoA reductase: PF3D7_0422000.
* Very-long-chain (3R)-3-hydroxyacyl-CoA => Very-long-chain trans-2,3-dehydroacyl-CoA. Very-long-chain (3R)-3-hydroxyacyl-CoA <=> Very-long-chain trans-2,3-dehydroacyl-CoA + H2O (R10827, EC 4.2.1.134). Catalysed by very-long-chain (3R)-3-hydroxyacyl-CoA dehydratase: PF3D7_1331600.
* Very-long-chain trans-2,3-dehydroacyl-CoA => Long-chain acyl-CoA. Very-long-chain acyl-CoA + NADP+ <=> Very-long-chain trans-2,3-dehydroacyl-CoA + NADPH + H+ (R10828, EC 1.3.1.93). Catalysed by very-long-chain enoyl-CoA reductase: PF3D7_1135900.

This pathway is Fatty acid elongation - Plasmodium falciparum 3D7.
KEGG pathway pfa00062
Class: Metabolism > Lipid metabolism

Modules complete in this genome
* Fatty acid elongation in endoplasmic reticulum (M00415)
